Organism: Spirodela polyrhiza
Source: MapMan bin assignment (PLAZA 5.0)

Genes assigned to this bin (1):
- Spipo10G0001800

MapMan bin: Chromatin organisation > DNA methylation > cytosine methylation reader activities > methylation reader (MBD1-4/12)
Identifier: 12.5.4.1
Parent bin: Chromatin organisation > DNA methylation > cytosine methylation reader activities
